# Solute transport > channels > CorA family

Organism: Carpinus fangiana
Source: MapMan bin assignment (PLAZA 5.0)

Solute transport > channels > CorA family > metal cation transporter (MRS/MGT) (10):
Cfa010112, Cfa008878, Cfa002336, Cfa027116, Cfa008392, Cfa011467, Cfa001872, Cfa004674, Cfa005490, Cfa004673

Solute transport > channels > CorA family > metal cation transporter (CorA) (1):
- Cfa000990

Identifier: 24.3.3
Parent bin: Solute transport > channels
Child terms with annotated genes: Solute transport > channels > CorA family > metal cation transporter (MRS/MGT) (10); Solute transport > channels > CorA family > metal cation transporter (CorA) (1)
